Organism: Pyrofollis japonicus YC29, genome GCF_033097485.1 (Crenarchaeota); 3 of 12 orthologous groups of one pathway present.

- RlmK, 23S rRNA G2069 N7-methylase RlmK or C1962 C5-methylase RlmI (COG1092; EC 2.1.1.264): SBG41_RS09230 (WP_317895255.1, 399 aa)
  guanosine(2069) in 23S rRNA + S-adenosyl-L-methionine = N(2)-methylguanosine(2069) in 23S rRNA + S-adenosyl-L-homocysteine + H(+)
- RlmL, 23S rRNA G2445 N2-methylase RlmL (COG0116; EC 2.1.1.173): SBG41_RS07460 (WP_317894926.1, 349 aa)
  guanosine(2445) in 23S rRNA + S-adenosyl-L-methionine = N(2)-methylguanosine(2445) in 23S rRNA + S-adenosyl-L-homocysteine + H(+)
- YhaM, 23S rRNA maturation 3'-5' exoribonuclease YhaM (COG3481): SBG41_RS07680 (WP_317894963.1, 247 aa)
Not found in this genome: RlmE (COG0293), RlmF (COG3129), RlmH (COG1576), RlmJ (COG2961), RlmM (COG2933), RlmN (COG0820), RlhA (COG0826), RluA (COG0564), MrnC (COG1939)

Pathway or system: 23S rRNA modification.
